Protein translocation > mitochondrion > inner mitochondrion membrane TIM22 insertion system > component Tim8
Beta vulgaris subsp. vulgaris, MapMan bin assignment (MapMan store resource 534)

Identifier: 23.2.4.2
Parent bin: Protein translocation > mitochondrion > inner mitochondrion membrane TIM22 insertion system

Genes assigned to this bin (1):
- bv5_112940_pswq
